MapMan bin: Vesicle trafficking > Golgi-ER retrograde trafficking > protein cargo receptor activities > cargo receptor (ERV-A)
Species: Brassica oleracea
Database: MapMan bin assignment (PLAZA 5.0)
Identifier: 22.2.2.1
Parent bin: Vesicle trafficking > Golgi-ER retrograde trafficking > protein cargo receptor activities

Genes assigned to this bin (6):
BolC3t17511H, BolC7t42683H, BolC8t47828H, BolC6t40227H, BolC5t30831H, BolC5t32849H
